Oryza sativa japonica Nipponbare: enzymatic reactions outside pathways, EC 3.5

Source: RiceCyc

Reactions:
- H2O + 1-aminocyclopropane-1-carboxylate <=> ammonia + 2-oxobutanoate (EC 3.5.99.7; 4.1.99.4-RXN)
   enzyme: 1-aminocyclopropane-1-carboxylate deaminase, encoded by LOC_Os03g50510.1 (LOC_OS03G50510.1), LOC_Os02g53330.1 (LOC_OS02G53330.1), LOC_Os01g50060.1 (LOC_OS01G50060.1)
- H2O + a β-lactam <=> a substituted β-amino acid (EC 3.5.2.6; BETA-LACTAMASE-RXN)
   enzyme: pentatricopeptide repeat protein PPR986-12, putative, expressed, encoded by LOC_Os10g40920.1 (LOC_OS10G40920.1)
   enzyme: unnamed (annotated "PROTEIN-KINASE-RXN"), encoded by LOC_Os09g09220.1 (LOC_OS09G09220.1), LOC_Os09g18530.1 (LOC_OS09G18530.1), LOC_Os02g05730.1 (LOC_OS02G05730.1), LOC_Os12g01200.1 (LOC_OS12G01200.1), LOC_Os11g01200.1 (LOC_OS11G01200.1)
   enzyme: retrotransposon protein, putative, SINE subclass, expressed, encoded by LOC_Os06g48770.1 (LOC_OS06G48770.1)
- H2O + formamide <=> ammonia + formate (EC 3.5.1.49; FORMAMIDASE-RXN)
   enzyme: formamidase, encoded by LOC_Os01g55950.1 (LOC_OS01G55950.1)
- H2O + a ceramide <=> sphingosine + a carboxylate (EC 3.5.1.23; CERAMIDASE-RXN)
   enzyme: ceramidase, encoded by LOC_Os01g43520.1 (LOC_OS01G43520.1)
- an N-acyl-L-amino acid + H2O <=> a carboxylate + an L-amino acid (EC 3.5.1.14; AMINOACYLASE-RXN)
   enzyme: succinyl-diaminopimelate desuccinylase, encoded by LOC_Os08g40110.1 (LOC_OS08G40110.1), LOC_Os06g10770.1 (LOC_OS06G10770.1)
- H2O + a monocarboxylic-acid-amide <=> ammonia + a monocarboxylate (EC 3.5.1.4; AMIDASE-RXN)
   enzyme: amidase, putative, encoded by LOC_Os06g16030.1 (LOC_OS06G16030.1), LOC_Os04g10640.1 (LOC_OS04G10640.1), LOC_Os01g02500.1 (LOC_OS01G02500.1)
   enzyme: glutamyl-tRNA(Gln) amidotransferase, encoded by LOC_Os04g01250.1 (LOC_OS04G01250.1), LOC_Os02g51810.1 (LOC_OS02G51810.1), LOC_Os11g33090.1 (LOC_OS11G33090.1)
   enzyme: amidase, encoded by LOC_Os04g02754.1 (LOC_OS04G02754.1), LOC_Os04g02780.1 (LOC_OS04G02780.1)
   enzyme: amidase, putative, expressed, encoded by LOC_Os04g10410.1 (LOC_OS04G10410.1), LOC_Os04g10460.1 (LOC_OS04G10460.1), LOC_Os04g10530.1 (LOC_OS04G10530.1), LOC_Os10g06710.1 (LOC_OS10G06710.1)
   enzyme: glutamyl-tRNA, putative, expressed, encoded by LOC_Os04g10434.1 (LOC_OS04G10434.1), LOC_Os04g55050.1 (LOC_OS04G55050.1), LOC_Os12g07150.1 (LOC_OS12G07150.1)
   enzyme: glutamyl-tRNA, putative, encoded by LOC_Os04g10569.1 (LOC_OS04G10569.1)
   enzyme: expressed protein, encoded by LOC_Os03g30290.1 (LOC_OS03G30290.1)
   enzyme: toc64, putative, expressed, encoded by LOC_Os03g50010.1 (LOC_OS03G50010.1)
   enzyme: N-acylethanolamine amidohydrolase, putative, expressed, encoded by LOC_Os11g06900.1 (LOC_OS11G06900.1)
- H2O + formyl-L-methionyl peptide <=> methionyl peptide + formate (EC 3.5.1.88; 3.5.1.88-RXN)
   enzyme: formylmethionine deformylase, encoded by LOC_Os01g37510.1 (LOC_OS01G37510.1), LOC_Os01g44980.1 (LOC_OS01G44980.1), LOC_Os01g45070.1 (LOC_OS01G45070.1)
   enzyme: PH domain containing protein, expressed, encoded by LOC_Os07g04550.1 (LOC_OS07G04550.1), LOC_Os03g46340.1 (LOC_OS03G46340.1)
- Peptide-N4-(N-acetyl-β-glucosaminyl)asparagine amidase (EC 3.5.1.52; 3.5.1.52-RXN)
   enzyme: transglutaminase-like superfamily protein, expressed, encoded by LOC_Os07g31460.1 (LOC_OS07G31460.1)
